Transferases: transferring one-carbon groups (EC 2.1) in the metabolic network seed_Opt158879_1 of Staphylococcus aureus (strain N315)

- Carbamoyl-phosphate:L-ornithine carbamoyltransferase (rxn01019): carbamoyl phosphate + L-ornithine => H(+) + L-citrulline + phosphate [cytoplasm]. Genes: peg.2514 or peg.1047. EC 2.1.3.3
- Methyltransferase (rxn11944): S-adenosyl-L-homocysteine + H(+) + 5-methyltetrahydropteroyltri-L-glutamate <=> tetrahydropteroyltri-L-glutamate + S-adenosyl-L-methionine [cytoplasm]. Genes: peg.351. EC 2.1.1.-
- S-aminomethyldihydrolipoylprotein:(6S)-tetrahydrofolate aminomethyltransferase (ammonia-forming) (rxn06600): (6S)-5,6,7,8-tetrahydrofolate + S Aminomethyldihydrolipoylprotein => (6R)-5,10-methylene-5,6,7,8-tetrahydrofolate + NH4(+) + Dihydrolipolprotein [cytoplasm]. Genes: (peg.1412 and peg.320) or (peg.1412 and peg.780). EC 2.1.2.10
- 5-Methyltetrahydrofolate:L-homocysteine S-methyltransferase (rxn00693): (6S)-5,6,7,8-tetrahydrofolate + L-methionine <=> (6S)-5-methyl-5,6,7,8-tetrahydrofolate + L-homocysteine [cytoplasm]. EC 2.1.1.13
- 5-Methyltetrahydropteroyltri-L-glutamate:L-homocysteine S-methyltransferase (rxn03052): tetrahydropteroyltri-L-glutamate + L-methionine <=> L-homocysteine + 5-methyltetrahydropteroyltri-L-glutamate [cytoplasm]. Genes: peg.351. EC 2.1.1.14
- R06859 (rxn04674): S-adenosyl-L-methionine + demethylphylloquinone => S-adenosyl-L-homocysteine + phylloquinone + H(+) [cytoplasm]. Genes: peg.264 or peg.1347. EC 2.1.1.163
- 10-Formyltetrahydrofolate:5'-phosphoribosylglycinamide formyltransferase (rxn03004): N(2)-formyl-N(1)-(5-phospho-beta-D-ribosyl)glycinamide + (6S)-5,6,7,8-tetrahydrofolate + H(+) <=> N(1)-(5-phospho-beta-D-ribosyl)glycinamide + (6R)-10-formyltetrahydrofolate [cytoplasm]. Genes: peg.952. EC 2.1.2.2
- 5,10-Methylenetetrahydrofolate:glycine hydroxymethyltransferase (rxn00692): (6S)-5,6,7,8-tetrahydrofolate + L-serine <=> (6R)-5,10-methylene-5,6,7,8-tetrahydrofolate + glycine + H2O [cytoplasm]. Genes: peg.1982. EC 2.1.2.1
- 5,10-Methylenetetrahydrofolate:3-methyl-2-oxobutanoate hydroxymethyltransferase (rxn00912): (6S)-5,6,7,8-tetrahydrofolate + 2-dehydropantoate <=> (6R)-5,10-methylene-5,6,7,8-tetrahydrofolate + 3-methyl-2-oxobutanoate + H2O [cytoplasm]. Genes: peg.2479. EC 2.1.2.11
- 5,10-Methylenetetrahydrofolate:dUMP C-methyltransferase (rxn01520): (6R)-5,10-methylene-5,6,7,8-tetrahydrofolate + dUMP => dTMP + 7,8-dihydrofolate [cytoplasm]. Genes: peg.1303. EC 2.1.1.45
- 10-Formyltetrahydrofolate:5'-phosphoribosyl-5-amino-4-imidazolecarboxamide formyltransferase (rxn03137): 5-amino-1-(5-phospho-beta-D-ribosyl)imidazole-4-carboxamide + (6R)-10-formyltetrahydrofolate <=> (6S)-5,6,7,8-tetrahydrofolate + 5-formamido-1-(5-phospho-D-ribosyl)imidazole-4-carboxamide [cytoplasm]. Genes: peg.953. EC 2.1.2.3
- S-adenosyl-L-methionine:uroporphyrin-III C-methyltransferase (rxn02287): 2 S-adenosyl-L-homocysteine + Precorrin 2 + 2 H(+) <=> 2 S-adenosyl-L-methionine + uroporphyrinogen III [cytoplasm]. Genes: peg.2271. EC 2.1.1.107
- UDP-L-rhamnose:flavonol-3-O-D-glucoside L-rhamnosyltransferase (rxn03397): S-adenosyl-L-methionine + 6-methoxy-2-all-trans-octaprenyl-1,4-benzoquinone => S-adenosyl-L-homocysteine + 2-methoxy-5-methyl-6-all-trans-octaprenyl-1,4-benzoquinone + H(+) [cytoplasm]. Genes: peg.264 or peg.1347. EC 2.1.1.163, 2.1.1.201
- carbamoyl-phosphate:L-aspartate carbamoyltransferase (rxn01018): L-aspartate + carbamoyl phosphate => N-carbamoyl-L-aspartate + H(+) + phosphate [cytoplasm]. Genes: peg.1078. EC 2.1.3.2
